One subsystem of EMBL GEMs Methyloprofundus sedimenti WF1, a genome-scale metabolic model of Methyloprofundus sedimenti WF1: 86 reactions and 46 genes.
The model file names no subsystems; reactions are grouped by the subsystem or pathway that their identifiers have in BiGG, VMH, KEGG or MetaCyc, so a group may be only a fragment of its pathway.

reaction | equation | compartment | EC | gene rule | PMID
Adenylate kinase | AMP + ATP <=> 2 ADP | cytosol | 2.7.4.3 | WP_080522967.1 | -
Adentylate kinase (GTP) | AMP + GTP <=> ADP + GDP | cytosol | 2.7.4.4 | WP_080522967.1 | -
Adenylate cyclase | ATP => CAMP + Diphosphate | cytosol | 4.6.1.1 | - | -
3',5'-cyclic-nucleotide phosphodiesterase | CAMP + H2O => AMP + H+ | cytosol | 3.1.4.53 | WP_080522042.1 or WP_080523913.1 | -
Ap4A synthetase | 2 ATP + H+ => P1,P4-Bis(5'-adenosyl) tetraphosphate + Diphosphate | cytosol | 2.7.7 | WP_080522969.1 | -
Ap4A hydrolase | P1,P4-Bis(5'-adenosyl) tetraphosphate + H2O => 2 ADP + 2 H+ | cytosol | 3.6.1.41 | WP_080521174.1 | -
ATP amine hydrolysis (spontaneous) | ATP + H+ + H2O => ITP + Ammonium | cytosol | 3.5.4.18 | none (spontaneous) | -
Adentylate kinase (ITP) | AMP + ITP <=> ADP + IDP | cytosol | - | WP_080522967.1 | -
Nucleoside-triphosphatase (ITP) | H2O + ITP => H+ + IDP + Phosphate | cytosol | 3.6.1.5 | WP_080524024.1 | -
Nucleoside triphosphate pyrophosphorylase (itp) | H2O + ITP => H+ + IMP + Diphosphate | cytosol | 3.6.1.8 | WP_080521915.1 | -
5'-nucleotidase (IMP) | H2O + IMP => Inosine + Phosphate | cytosol | 3.1.3.5 | WP_080523899.1 | -
Inosine hydrolase | H2O + Inosine => Hypoxanthine + D-Ribose | cytosol | 3.2.2.8 | - | -
Hypoxanthine dehydrogenase | H2O + Hypoxanthine + Nicotinamide adenine dinucleotide => H+ + Nicotinamide adenine dinucleotide - reduced + Xanthine | cytosol | 1.17.1.4 | WP_080521159.1 or WP_080521160.1 | -
Xanthine dehydrogenase | H2O + Nicotinamide adenine dinucleotide + Xanthine => H+ + Nicotinamide adenine dinucleotide - reduced + Urate | cytosol | 1.17.1.4 | WP_080521159.1 or WP_080521160.1 | -
Xanthine phosphoribosyltransferase | 5-Phospho-alpha-D-ribose 1-diphosphate + Xanthine => Diphosphate + Xanthosine 5'-phosphate | cytosol | 2.4.2.8 | - | -
5'-nucleotidase (XMP) | H2O + Xanthosine 5'-phosphate => Phosphate + Xanthosine | cytosol | 3.1.3.5 | WP_080523899.1 | -
Hypoxanthine phosphoribosyltransferase (Hypoxanthine) | Hypoxanthine + 5-Phospho-alpha-D-ribose 1-diphosphate => IMP + Diphosphate | cytosol | 2.4.2.8 | WP_080521373.1 | -
Purine-nucleoside phosphorylase (Deoxyinosine) | Deoxyinosine + Phosphate <=> 2-Deoxy-D-ribose 1-phosphate + Hypoxanthine | cytosol | 2.4.2.4 | - | -
Deoxyuridine phosphorylase | Deoxyuridine + Phosphate <=> 2-Deoxy-D-ribose 1-phosphate + Uracil | cytosol | 2.4.2.4 | WP_080521944.1 | -
Purine-nucleoside phosphorylase (Deoxyguanosine) | Deoxyguanosine + Phosphate <=> 2-Deoxy-D-ribose 1-phosphate + Guanine | cytosol | 2.4.2.4 | - | -
Thymidine phosphorylase | Phosphate + Thymidine <=> 2-Deoxy-D-ribose 1-phosphate + Thymine | cytosol | 2.4.2.4 | WP_080521944.1 | -
Guanine deaminase | Guanine + H+ + H2O => Ammonium + Xanthine | cytosol | 3.5.4.3 | WP_080521564.1 | -
Guanine phosphoribosyltransferase | Guanine + 5-Phospho-alpha-D-ribose 1-diphosphate => GMP + Diphosphate | cytosol | 2.4.2.8 | WP_080521373.1 or WP_080524015.1 | -
Guanylate kinase (GMP:ATP) | ATP + GMP <=> ADP + GDP | cytosol | 2.7.4.8 | WP_080521353.1 | -
5'-nucleotidase (GMP) | GMP + H2O => Guanosine + Phosphate | cytosol | 3.1.3.5 | WP_080523899.1 | -
Purine-nucleoside phosphorylase (Guanosine) | Guanosine + Phosphate <=> Guanine + Alpha-D-Ribose 1-phosphate | cytosol | 2.4.2.15 | - | -
Purine-nucleoside phosphorylase (Adenosine) | Adenosine + Phosphate <=> Adenine + Alpha-D-Ribose 1-phosphate | cytosol | 2.4.2.1 | WP_080521792.1 | -
Adenine phosphoribosyltransferase | Adenine + 5-Phospho-alpha-D-ribose 1-diphosphate => AMP + Diphosphate | cytosol | 2.4.2.8 | WP_080524015.1 | -
Uracil phosphoribosyltransferase | 5-Phospho-alpha-D-ribose 1-diphosphate + Uracil => Diphosphate + UMP | cytosol | 2.4.2.9 | WP_080521256.1 | -
5'-nucleotidase (UMP) | H2O + UMP => Phosphate + Uridine | cytosol | 3.1.3.5 | WP_080523899.1 | -
UMP kinase | ATP + UMP <=> ADP + UDP | cytosol | 2.7.4.4 | WP_080521529.1 or WP_080522133.1 | -
Insosine kinase | ATP + Inosine => ADP + H+ + IMP | cytosol | 2.7.1.73 | - | -
Cytosine deaminase | Cytosine + H+ + H2O => Ammonium + Uracil | cytosol | 3.5.4.1 | WP_080521492.1 | -
Cytidylate kinase (CMP) | ATP + CMP <=> ADP + CDP | cytosol | 2.7.4.25 | WP_080522133.1 | -
Nucleoside-diphosphate kinase (ATP:CDP) | ATP + CDP <=> ADP + CTP | cytosol | 2.7.4.6 | WP_080522967.1 or WP_080523497.1 | -
Nucleoside-triphosphatase (CTP) | CTP + H2O => CDP + H+ + Phosphate | cytosol | 3.6.1.5 | WP_080524024.1 | -
Ribonucleoside-diphosphate reductase (CDP) | CDP + Reduced thioredoxin => DCDP + H2O + Oxidized thioredoxin | cytosol | 1.17.4.1 | WP_080521131.1 or WP_080521148.1 | -
Cytidylate kinase (dCMP) | ATP + DCMP <=> ADP + DCDP | cytosol | 2.7.4.25 | WP_080522133.1 | -
Nucleoside-diphosphate kinase (ATP:dCDP) | ATP + DCDP <=> ADP + DCTP | cytosol | 2.7.4.6 | WP_080522967.1 or WP_080523497.1 | -
DCTP deaminase | DCTP + H+ + H2O => DUTP + Ammonium | cytosol | 3.5.4.13 | WP_080520988.1 | -
DUTP diphosphatase | DUTP + H2O => DUMP + H+ + Diphosphate | cytosol | 3.6.1.23 | WP_080522996.1 or WP_080524366.1 | -
5'-nucleotidase (dUMP) | DUMP + H2O => Deoxyuridine + Phosphate | cytosol | 3.1.3.89 | WP_080523899.1 or WP_080523960.1 | -
Thymidylate synthase | DUMP + 5,10-Methylenetetrahydrofolate => 7,8-Dihydrofolate + DTMP | cytosol | 2.1.1.45 | WP_080521112.1 | -
DTMP kinase | ATP + DTMP <=> ADP + DTDP | cytosol | 2.7.4.9 | WP_080523924.1 | -
Nucleoside-diphosphate kinase (ATP:dTDP) | ATP + DTDP <=> ADP + DTTP | cytosol | 2.7.4.6 | WP_080522967.1 or WP_080523497.1 | -
Nucleoside triphosphate pyrophosphorylase (dttp) | DTTP + H2O => DTMP + H+ + Diphosphate | cytosol | 3.6.1.19 | WP_080522996.1 or WP_080523308.1 | -
5'-nucleotidase (dTMP) | DTMP + H2O => Phosphate + Thymidine | cytosol | 3.1.3.89 | WP_080523899.1 or WP_080523960.1 | -
Thymidine kinase (ATP:thymidine) | ATP + Thymidine => ADP + DTMP + H+ | cytosol | 2.7.1.21 | - | -
Uridylate kinase (dUMP) | ATP + DUMP <=> ADP + DUDP | cytosol | 2.7.4.9 | WP_080521529.1 | -
Nucleoside-diphosphate kinase (ATP:dUDP) | ATP + DUDP <=> ADP + DUTP | cytosol | 2.7.4.6 | WP_080522967.1 or WP_080523497.1 | -
Nucleoside triphosphate pyrophosphorylase (dctp) | DCTP + H2O => DCMP + H+ + Diphosphate | cytosol | 3.6.1.65 | WP_080522996.1 or WP_080523308.1 | -
5'-nucleotidase (dCMP) | DCMP + H2O => Deoxycytidine + Phosphate | cytosol | 3.1.3.89 | WP_080523899.1 or WP_080523960.1 | -
Deoxycytidine deaminase | Deoxycytidine + H+ + H2O => Deoxyuridine + Ammonium | cytosol | 3.5.4.5 | - | -
Nucleoside triphosphate pyrophosphorylase (ctp) | CTP + H2O => CMP + H+ + Diphosphate | cytosol | 3.6.1.8 | WP_080523308.1 | -
Ribonucleoside-triphosphate reductase (CTP) (flavodoxin) | CTP + Flavodoxin (reduced) - obsolete => DCTP + H2O + Flavodoxin (oxidized) - obsolete | cytosol | - | - | -
Diguanylate cyclase | 2 GTP => 2 Diphosphate + Cyclic diguanosine monophosphate | cytosol | - | WP_080521756.1 or WP_080521757.1 or WP_080521951.1 or WP_080522798.1 or WP_080522904.1 or WP_080523307.1 or WP_080523452.1 or WP_080524007.1 or WP_080524132.1 | -
GTP amine hydrolysis (spontaneous) | GTP + H+ + H2O => Ammonium + XTP | cytosol | - | none (spontaneous) | -
Nucleoside triphosphate pyrophosphorylase (xtp) | H2O + XTP => H+ + Diphosphate + Xanthosine 5'-phosphate | cytosol | 3.6.1.66 | WP_080521915.1 | -
Linear diguanylate phosphodiesterase | H2O + 5-Phosphoguanylyl(3->5)guanosine => 2 GMP + H+ | cytosol | - | - | -
Nucleoside-diphosphate kinase (ATP:GDP) | ATP + GDP <=> ADP + GTP | cytosol | 2.7.4.6 | WP_080522967.1 or WP_080523497.1 | -
Nucleoside-diphosphate kinase (ATP:UDP) | ATP + UDP <=> ADP + UTP | cytosol | 2.7.4.6 | WP_080522967.1 or WP_080523497.1 | -
Nucleoside triphosphate pyrophosphorylase (utp) | H2O + UTP => H+ + Diphosphate + UMP | cytosol | 3.6.1.8 | WP_080523308.1 | -
Nicotinate-nucleotide adenylyltransferase | ATP + H+ + Nicotinate D-ribonucleotide <=> Deamino-NAD+ + Diphosphate | cytosol | 2.7.7.18 | WP_080522772.1 | -
5'-nucleotidase (CMP) | CMP + H2O => Cytidine + Phosphate | cytosol | 3.1.3.91 | WP_080523899.1 | -
5'-nucleotidase (AMP) | AMP + H2O => Adenosine + Phosphate | cytosol | 3.1.3.5 | WP_080523899.1 | -
Adenosine deaminase | Adenosine + H+ + H2O => Inosine + Ammonium | cytosol | 3.5.4.4 | WP_080524546.1 | -
Adenosine kinase | Adenosine + ATP => ADP + AMP + H+ | cytosol | 2.7.1.74 | WP_080522742.1 or WP_080522967.1 | -
Nucleoside-triphosphatase (GTP) | GTP + H2O => GDP + H+ + Phosphate | cytosol | 3.6.5.6 | WP_080524024.1 | -
Nucleoside triphosphate pyrophosphorylase (gtp) | GTP + H2O => GMP + H+ + Diphosphate | cytosol | 3.6.1.8 | WP_080521003.1 or WP_080523308.1 or WP_080524499.1 | -
Nucleoside triphosphate pyrophosphorylase (atp) | ATP + H2O => AMP + H+ + Diphosphate | cytosol | 3.6.1.8 | WP_080523308.1 | -
Ribonucleoside-diphosphate reductase (ADP) | ADP + Reduced thioredoxin => DADP + H2O + Oxidized thioredoxin | cytosol | 1.17.4.1 | WP_080521131.1 or WP_080521148.1 | -
Deoxyadenylate kinase | ATP + DAMP <=> ADP + DADP | cytosol | 2.7.4.3 | WP_080521487.1 or WP_080522967.1 | -
Nucleoside-diphosphate kinase (ATP:dADP) | ATP + DADP <=> ADP + DATP | cytosol | 2.7.4.6 | WP_080522967.1 or WP_080523497.1 | -
DATP amine hydrolysis (spontaneous) | DATP + H+ + H2O => DITP + Ammonium | cytosol | - | none (spontaneous) | -
Nucleoside triphosphate pyrophosphorylase (ditp) | DITP + H2O => DIMP + H+ + Diphosphate | cytosol | 3.6.1.66 | WP_080521915.1 | -
5'-nucleotidase (dIMP) | DIMP + H2O => Deoxyinosine + Phosphate | cytosol | - | WP_080523899.1 or WP_080523960.1 | -
Nucleoside triphosphate pyrophosphorylase (datp) | DATP + H2O => DAMP + H+ + Diphosphate | cytosol | 3.6.1.19 | WP_080523308.1 | -
5'-nucleotidase (dAMP) | DAMP + H2O => Deoxyadenosine + Phosphate | cytosol | 3.1.3.89 | WP_080523899.1 or WP_080523960.1 | -
Deoxyadenosine deaminase | Deoxyadenosine + H+ + H2O => Deoxyinosine + Ammonium | cytosol | 3.5.4.4 | WP_080524546.1 | -
Ribonucleoside-diphosphate reductase (GDP) | GDP + Reduced thioredoxin => DGDP + H2O + Oxidized thioredoxin | cytosol | 1.17.4.1 | WP_080521131.1 or WP_080521148.1 | -
Deoxyguanylate kinase (dGMP:ATP) | ATP + DGMP <=> ADP + DGDP | cytosol | 2.7.4.8 | WP_080521353.1 | -
Nucleoside-diphosphate kinase (ATP:dGDP) | ATP + DGDP <=> ADP + DGTP | cytosol | 2.7.4.6 | WP_080522967.1 or WP_080523497.1 | -
Nucleoside triphosphate pyrophosphorylase (dgtp) | DGTP + H2O => DGMP + H+ + Diphosphate | cytosol | 3.6.1.19 | WP_080521003.1 or WP_080523308.1 or WP_080524499.1 | -
5'-nucleotidase (dGMP) | DGMP + H2O => Deoxyguanosine + Phosphate | cytosol | 3.1.3.89 | WP_080523899.1 or WP_080523960.1 | -
Nucleoside triphosphate tripolyhydrolase | DGTP + H2O => Deoxyguanosine + Inorganic triphosphate | cytosol | 3.1.5.1 | WP_080524417.1 | -
Ribonucleoside-diphosphate reductase (UDP) | Reduced thioredoxin + UDP => DUDP + H2O + Oxidized thioredoxin | cytosol | 1.17.4.1 | WP_080521131.1 or WP_080521148.1 | -

Subsystem: Nucleotide Salvage Pathway